Organism: Ceratophyllum demersum
Source: MapMan bin assignment (PLAZA 5.0)

Genes assigned to this bin (94):
CDE01G0549, CDE01G0579, CDE01G0601, CDE01G0703, CDE02G0580, CDE02G0975, CDE02G1022, CDE02G1324, CDE02G1538, CDE02G2338, CDE02G2656, CDE02G2878, CDE02G3464, CDE02G3553, CDE02G3608, CDE02G3864, CDE02G4134, CDE02G4225, CDE03G0036, CDE03G0095, CDE03G0157, CDE04G0175, CDE04G0195, CDE04G0316, CDE04G0358,
CDE04G0409, CDE04G0568, CDE04G0571, CDE04G0840, CDE04G0955, CDE04G2077, CDE04G2903, CDE04G3085, CDE04G3163, CDE04G3196, CDE04G3415, CDE04G3623, CDE05G0105, CDE05G0332, CDE05G0391, CDE05G0973, CDE05G1001, CDE05G1323, CDE05G1638, CDE05G1784, CDE05G2072, CDE05G2409, CDE05G2479, CDE05G2561, CDE05G2720,
CDE05G3249, CDE05G3458, CDE05G3493, CDE05G3611, CDE05G3671, CDE06G0163, CDE06G0381, CDE06G0482, CDE06G1155, CDE06G1433, CDE06G1607, CDE06G1608, CDE06G1616, CDE06G2234, CDE06G2287, CDE06G2594, CDE07G0798, CDE07G0963, CDE07G1258, CDE07G1266, CDE07G1462, CDE07G1592, CDE07G1599, CDE07G1983, CDE08G0223,
CDE08G0447, CDE08G0801, CDE08G0964, CDE08G1400, CDE09G0235, CDE09G0258, CDE09G0419, CDE09G0755, CDE09G1349, CDE10G0130, CDE11G0516, CDE11G0678, CDE11G0750, CDE11G0847, CDE11G1049, CDE12G0254, CDE12G0399, CDE12G0624, CDE12G0839

MapMan bin: RNA biosynthesis > transcriptional regulation > transcription factor (C2H2-ZF)
Identifier: 15.5.15
Parent bin: RNA biosynthesis > transcriptional regulation
